Organism: Paenibacillus tyrphae. Proteins placed by automatic annotation (unreviewed entries).

Sub-pathway: formate from pyruvate
Step 1 of 1: formate C-acetyltransferase (EC 2.3.1.54). Genes: ET33_03240 (A0A081P4W8)
  formate + acetyl-CoA = pyruvate + CoA [RHEA:11844]

Pathway: pyruvate fermentation (fermentation) in Paenibacillus tyrphae.
